Other semaphorin interactions

Organism: Xenopus tropicalis
Source: Reactome R-XTR-416700

Inferred computationally, by protein orthology, from the curated human pathway; names of forms and residue numbers follow that pathway's proteins.

Part of: Semaphorin interactions

References, PMID: 23050142, 16314868

Steps:

(1) SEMA3E binds to PLXND1
Inputs: PLXND1 [plasma membrane] + SEMA3E [extracellular region]
Outputs: SEMA3A:PLXND1 [plasma membrane]
Where:
  SEMA3A:PLXND1 = complex of PLXND1, SEMA3E
References, PMID: 15550623

Participating genes (2): plxnd1, sema3e